Glycolate biosynthesis in Bradyrhizobium shewense

Class: Organic acid metabolism. Proteins placed by automatic annotation (unreviewed entries).

Sub-pathway: glycolate from 2-phosphoglycolate
Step 1 of 1: phosphoglycolate phosphatase (EC 3.1.3.18). Genes: GA0061098_10027 (A0A1C3UIP0)
  2-phosphoglycolate + H2O = glycolate + phosphate [RHEA:14369]
